One subsystem of 2714355.3 (emmamglass/ProbioticsAndWomensHealth), a genome-scale metabolic model of Vescimonas coprocola: 7 reactions and 8 genes.
The model file names no subsystems; reactions are grouped by the subsystem or pathway that their identifiers have in BiGG, VMH, KEGG or MetaCyc, so a group may be only a fragment of its pathway.
Identifiers like mtuh:I917_06110 are KEGG genes, often of other species, which seem to stand in for this genome's matching genes.

- H2O + GTP -> 8-amino-2,12,12-trihydroxy-4,4a,5a,6,9,10,11,11a,12,12a-decahydro-[1,3,2]dioxaphosphinino[4',5':5,6]pyrano[3,2-g]pteridine 2-oxide + PPi + H+ in the cytosol. Molybdenum Cofactor Biosynthesis Protein 1 (EC 4.1.99.18), encoded by mtuh:I917_06110 or cte:CT1333 or mka:MK1540 or cfl:Cfla_1755.
- L-Glutamine + Chorismate <-> ADC + L-Glutamate in the cytosol. Aminodeoxychorismate Synthase (EC 2.6.1.85), encoded by hco:LOKO_02855 or rha:RHA1_ro06665.
- H2O + GTP -> Formamidopyrimidine nucleoside triphosphate + H+ in the cytosol. Gtp 8,9-Hydrolase (EC 3.5.4.16), encoded by capr:EQM14_06850.
- H2O + Formamidopyrimidine nucleoside triphosphate <-> 2,5-Diaminopyrimidine nucleoside triphosphate + Formate + H+ in the cytosol. Formamidopyrimidine Nucleoside Triphosphate Amidohydrolase (EC 3.5.4.16), encoded by capr:EQM14_06850.
- 2,5-Diaminopyrimidine nucleoside triphosphate <-> 2,5-Diamino-6-(5'-triphosphoryl-3',4'-trihydroxy-2'-oxopentyl)- amino-4-oxopyrimidine in the cytosol. 2,5-Diaminopyrimidine Nucleoside Triphosphate Mutase (EC 3.5.4.16), encoded by capr:EQM14_06850.
- 2,5-Diamino-6-(5'-triphosphoryl-3',4'-trihydroxy-2'-oxopentyl)- amino-4-oxopyrimidine -> H2O + 7,8-Dihydroneopterin 3'-triphosphate in the cytosol. 2-Amino-4-Hydroxy-6-(Erythro-1,2,3-Trihydroxypropyl) Dihydropteridine Triphosphate Hydrolase (EC 3.5.4.16), encoded by capr:EQM14_06850.
- 7,8-Dihydroneopterin 3'-triphosphate + H2O -> Dihydroneopterin phosphate + PPi + H+ in the cytosol. Dihydroneopterin triphosphate pyrophosphatase (EC 3.6.1.-, 3.6.1.67), encoded by soi:I872_01805.

Genes: mtuh:I917_06110, cte:CT1333, mka:MK1540, cfl:Cfla_1755, soi:I872_01805, hco:LOKO_02855, rha:RHA1_ro06665, capr:EQM14_06850

Subsystem: Folate biosynthesis